A KEGG organism pathway
Organism: Maniola jurtina (meadow brown) (Eukaryotes > Animals > Insects > Lepidoptera)
The steps and any description are KEGG's general ones. This genome's genes are matched to them by orthology.

## Interactions and regulation (reference wiring, genes placed by orthology)
Key: -> activation, -| inhibition, => induced expression, =| repressed expression, --- binding, -+- dissociation, ..> indirect effect, -/- lost interaction, ... state change.
BGRP1/123868333 [GNBP3]/123868334 [GNBP3] -> 123878394 [MODSP]
PGRP-S1/123869454 [PGRP] -> 123878394 [MODSP]
PGRP-S1/123869454 [PGRP] --- 123868335 [GNBP1]/123868336 [GNBP1]
123868335 [GNBP1]/123868336 [GNBP1] -> 123878394 [MODSP]
spz5/123867746 [SPZ]/123867748 [SPZ] -> Toll-6 group (Toll-6, 18w, Tollo, 123868834 [TL], 123870001 [TL], 123870082 [TL], 123870084 [TL], 123870085 [TL], 123879334 [TL])
Toll-6 group -> 123881062 [MYD88]
123867444 [IRAK4] --- 123881062 [MYD88]; pll
pll -> cact (phosphorylation)
cact --- 123869386 [REL]
slmb -> cact (ubiquitination)
123869386 [REL] -> 123877582 [CEC]
Duox -> Hydrogen peroxide
123871716 [MAP2K3]/123871816 [MAP2K3] -> P38mapk (phosphorylation)
eff --- Uev1A; Diap2
Uev1A --- Ubc13
Diap2 --- Ubc13
Diap2 --- Dredd (ubiquitination)
Dredd --- 123867250 [FADD]
Tak1 -> hep (phosphorylation)
hep -> bsk (phosphorylation)

## Genes
BGRP1 (123868332): beta-1,3-glucan-binding protein-like [K20692]
123868333: beta-1,3-glucan-binding protein-like [K20692]
123868334: beta-1,3-glucan-binding protein-like [K20692]
123868335: beta-1,3-glucan-binding protein-like [K20697]
123868336: beta-1,3-glucan-binding protein-like isoform X1 [K20697]
PGRP-S1 (123867699): peptidoglycan-recognition protein LF-like [K01446]
123869454: peptidoglycan recognition protein-like [K01446]
123878394: modular serine protease-like [K20674; EC 3.4.21.-]
123872671: serine protease persephone-like isoform X1 [K20671; EC 3.4.21.-]
123872672: trypsin-1-like [K20671; EC 3.4.21.-]
spz5 (123866958): protein spaetzle 5 [K20694]
123867746: protein spaetzle-like isoform X1 [K20694]
123867748: protein spaetzle-like [K20694]
123868834: protein toll-like [K18809]
123870001: toll-like receptor 6 [K18809]
Toll-6 (123870041): toll-like receptor 6 [K18809]
123870082: toll-like receptor Tollo [K18809]
18w (123870083): toll-like receptor 7 [K18809]
123870084: toll-like receptor 7 [K18809]
123870085: toll-like receptor 7 [K18809]
Tollo (123870245): toll-like receptor Tollo [K18809]
123879334: protein toll-like isoform X1 [K18809]
123881062: myeloid differentiation primary response protein MyD88-like isoform X1 [K04729]
123867444: interleukin-1 receptor-associated kinase 4-like [K04733; EC 2.7.11.1]
pll (123877613): serine/threonine-protein kinase pelle [K04730; EC 2.7.11.1]
cact (123869856): NF-kappa-B inhibitor cactus [K04734]
123869386: embryonic polarity protein dorsal-like [K09254]
slmb (123878339): F-box/WD repeat-containing protein 11 isoform X1 [K03362]
123877582: cecropin-D-like peptide [K20696]
123870872: peptidoglycan-recognition protein LB-like [K24076; EC 3.5.1.28]
123880563: peptidoglycan-recognition protein LC-like isoform X1 [K24075]
eff (123869683): ubiquitin-conjugating enzyme E2-17 kDa [K06689; EC 2.3.2.23]
Diap2 (123870528): baculoviral IAP repeat-containing protein 7-B [K16060]
Uev1A (123868438): ubiquitin-conjugating enzyme E2 variant 2 [K10704]
Ubc13 (123872085): ubiquitin-conjugating enzyme E2 N [K10580; EC 2.3.2.23]
123867250: fas-associated death domain protein-like [K02373]
Dredd (123880939): caspase-8 [K04398; EC 3.4.22.61]
Tak1 (123874001): mitogen-activated protein kinase kinase kinase 7-like [K04427; EC 2.7.11.25]
123871716: dual specificity mitogen-activated protein kinase kinase 6-like [K04432; EC 2.7.12.2]
123871816: dual specificity mitogen-activated protein kinase kinase 6-like [K04432; EC 2.7.12.2]
P38mapk (123870311): mitogen-activated protein kinase p38b isoform X1 [K04441; EC 2.7.11.24]
Duox (123872626): dual oxidase isoform X1 [K13411; EC 1.6.3.1, 1.11.1.-]
hep (123864929): dual specificity mitogen-activated protein kinase kinase 7-like isoform X1 [K04431; EC 2.7.12.2]
bsk (123873725): stress-activated protein kinase JNK isoform X1 [K04440; EC 2.7.11.24]
Jra (123875541): transcription factor jun-D [K04448]
IKKbeta (123873007): inhibitor of nuclear factor kappa-B kinase subunit alpha [K07209; EC 2.7.11.10]
123877329: ankyrin-1-like isoform X1 [K09255]
123877372: ankyrin-2-like isoform X1 [K09255]
casp (123875733): FAS-associated factor 1 [K20703]

The pathway described above: Toll and Imd signaling pathway - Maniola jurtina (meadow brown)
KEGG pathway mju04624
Class: Organismal Systems > Immune system

Insects, such as Drosophila, have evolved complex mechanisms to combat microbial infection. TOLL and IMD pathways are responsible for the immune response that functions through the production of antimicrobial peptides (AMPs). The TOLL pathway mainly detects fungi, Gram-positive bacteria and virulence factors (proteases et al.). Activation of the TOLL pathway results in degradation of Cactus and localization of Dorsal and Dif to the nucleus. On the other hand, the IMD pathway responses to Gram-negative bacteria and leads to the activation of Relish. Dorsal, Dif and Relish induce the transcriptional up-regulation of AMPs in the nucleus.
